L-nicotianamine biosynthesis

Organism: Amaranthus hypochondriacus
Source: AhypochondriacusCyc enzyme list, placed on PMN pathways by enzyme name (computationally predicted pathway/genome database)

Reaction steps:
1. S-adenosyl-L-methionine => 3 H+ + L-nicotianamine + 3 S-methyl-5'-thioadenosine (EC 2.5.1.43; 2.5.1.43-RXN)
   enzyme: nicotianamine synthase, encoded by AH011214, AH007419

Genes (2): AH011214, AH007419

Identifier: PWY-5957
Synonyms: NA biosynthesis
Pathway class: Secondary Metabolite Biosynthesis
Evidence in the reference record: experimental
References: PMID 14690510

Summary (from the reference record of this pathway):
L-nicotianamine (NA) is ubiquitous throughout the plant kingdom acting as general chelator and is implicated in the maintenance of Fe homeostasis. Several studies have shown that L-nicotianamine is involved in long distance transport of metal ions and is directly associated with the regulation of metal transfer within cells [PMID 12782722]. L-nicotianamine is present in all plant organs but is never secreted out. Thus, NA has a physiological role in iron-trafficking internally [PMID 10069850]. Studies with transgenic Nicotiana tabacum plants have shown that L-nicotianamine affects flower morphogenesis at very low concentrations, normal flower development requires higher NA concentrations. L-nicotianamine and iron are required for normal flower development [PMID 12782722].
